# beta-Alanine metabolism - Capnocytophaga cynodegmi
KEGG pathway ccyn00410
Organism: Capnocytophaga cynodegmi (Prokaryotes > Bacteria > Bacteroidota > Capnocytophaga)
Projected from a reference pathway through KEGG orthologs, so not all of it need apply to this organism.
Class: Metabolism > Metabolism of other amino acids

Reactions
* beta-Alanine => Pantothenate. ATP + (R)-Pantoate + beta-Alanine <=> AMP + Diphosphate + Pantothenate (R02473, EC 6.3.2.1). Catalysed by pantoate--beta-alanine ligase: CGC48_10840.
* L-Aspartate => beta-Alanine. L-Aspartate <=> beta-Alanine + CO2 (R00489, EC 4.1.1.11). Catalysed by aspartate 1-decarboxylase: CGC48_00085.

Compounds on the reference map, across all species
Acetyl-CoA; L-Aspartate; Malonyl-CoA; beta-Alanine; Propanoyl-CoA; Uracil; L-Histidine; 3-Oxopropanoate; Spermidine; 4-Aminobutanoate; Malonate; Carnosine; 5,6-Dihydrouracil; 4-Aminobutyraldehyde; Spermine; Propynoate; Pantothenate; Propenoyl-CoA; 1,3-Diaminopropane; 3-Hydroxypropanoate; N-Acetyl-beta-alanine; beta-Alanyl-N(pi)-methyl-L-histidine; beta-Alanyl-CoA; 3-Ureidopropionate; D-4'-Phosphopantothenate; Quinolinate; beta-Alanyl-L-arginine; beta-Alanyl-L-lysine; 3-Aminopropanal; 3-Hydroxypropionyl-CoA; beta-Nitropropanoate; 3-Aminopropiononitrile

Related pathways
* Fatty acid biosynthesis; Pyrimidine metabolism; Alanine, aspartate and glutamate metabolism; Arginine and proline metabolism; Cyanoamino acid metabolism; Propanoate metabolism; Pantothenate and CoA biosynthesis
